MapMan bin: Nutrient uptake > sulfur assimilation > sulfate assimilation > (phospho)adenosine phosphosulfate reductase (APR)
Species: Zea mays
Database: MapMan bin assignment (MapMan store resource 537)
Identifier: 25.2.1.3
Parent bin: Nutrient uptake > sulfur assimilation > sulfate assimilation

Genes assigned to this bin (2):
- LOC606419 (adenosine 5'-phosphosulfate reductase-like 1)
- LOC103647705 (uncharacterized LOC103647705)
